FoF1-type ATP synthase in Candidatus Nitronauta litoralis

Genome GCA_015698285.1 (Other_Bacteria); 9 of 12 orthologous groups present.

- AtpA, FoF1-type ATP synthase, alpha subunit (COG0056; EC 7.1.2.2): G3M70_14820 (QPJ63078.1, 500 aa)
- AtpD, FoF1-type ATP synthase, beta subunit (COG0055; EC 7.1.2.2): G3M70_14830 (QPJ63080.1, 471 aa)
- AtpG, FoF1-type ATP synthase, gamma subunit (COG0224; EC 7.1.2.2): G3M70_14825 (QPJ63079.1, 288 aa)
- AtpH, FoF1-type ATP synthase, delta subunit (COG0712; EC 7.1.2.2): G3M70_14815 (QPJ63077.1, 188 aa)
- AtpC, FoF1-type ATP synthase, epsilon subunit (COG0355; EC 7.1.2.2): G3M70_14835 (QPJ63832.1, 136 aa)
- AtpB, FoF1-type ATP synthase, membrane subunit a (COG0356; EC 7.1.2.2): G3M70_14800 (QPJ63074.1, 244 aa)
- AtpF, FoF1-type ATP synthase, membrane subunit b or b' (COG0711; EC 7.1.2.2): G3M70_14810 (QPJ63076.1, 171 aa)
- AtpE, FoF1-type ATP synthase, membrane subunit c/Archaeal/vacuolar-type H+-ATPase, subunit K (COG0636; EC 7.1.2.2): G3M70_14805 (QPJ63075.1, 75 aa)
- AtpZ, FoF1-type ATP synthase AtpZ/Atp1/AtpQ subunit, putative Ca2+/Mg2+ transporter (COG5336; EC 7.1.2.2): G3M70_14795 (QPJ63073.1, 91 aa)
Not found in this genome: AtpI (COG3312), Atp1 (COG5756), AtpR (COG5757)
